PpGpp biosynthesis in Thiocapsa roseopersicina

Class: Purine metabolism. Proteins placed by automatic annotation (unreviewed entries).

Sub-pathway: ppGpp from GDP
Step 1 of 1: guanosine-3',5'-bis(diphosphate) 3'-diphosphatase (EC 3.1.7.2). Genes: SAMN05421783_105128 (A0A1H2UIF7)
  guanosine 3',5'-bis(diphosphate) + H2O = GDP + diphosphate + H(+) [RHEA:14253]
